L-lysine biosynthesis via AAA pathway in Cereibacter sphaeroides 2.4.1

Class: Amino-acid biosynthesis. Proteins placed by automatic annotation (unreviewed entries).

Sub-pathway: L-lysine from L-alpha-aminoadipate (fungal route)
Step 3 of 3: saccharopine dehydrogenase (NAD(+), L-lysine-forming) (EC 1.5.1.7). Genes: sdh (RSP_1086, Q3IYW2)
  L-saccharopine + NAD(+) + H2O = L-lysine + 2-oxoglutarate + NADH + H(+) [RHEA:12440]
